Cysteine Metabolism in Indibacter alkaliphilus LW1
Subsystem of EMBL GEMs Indibacter alkaliphilus LW1, a genome-scale metabolic model of Indibacter alkaliphilus LW1. It holds 10 reactions and 15 genes.
The model file names no subsystems; reactions are grouped by the subsystem or pathway that their identifiers have in BiGG, VMH, KEGG or MetaCyc, so a group may be only a fragment of its pathway.

1. Alanyl aminopeptidase (cys-gly), EC 3.4.13.18
   Cys-Gly + H2O -> L-Cysteine + Glycine  (cytosol)
   Genes: WP_009032552.1 or WP_009032865.1 or WP_009034232.1 or WP_009035539.1

2. Cysteine Desulfhydrase, EC 4.4.1.8
   L-Cysteine + H2O -> Hydrogen sulfide + Ammonium + Pyruvate  (cytosol)
   Genes: WP_009034672.1 or WP_009035764.1

3. Cysteine synthase, EC 2.5.1.65
   O-Acetyl-L-serine + Hydrogen sulfide -> Acetate + L-Cysteine + H+  (cytosol)
   Genes: WP_009035851.1

4. Cysteine desulfurase
   L-Cysteine -> L-Alanine + Sulfur  (cytosol)
   Genes: WP_009032552.1

5. Cysteine transaminase, EC 2.6.1.3
   2-Oxoglutarate + L-Cysteine <-> L-Glutamate + Mercaptopyruvate  (cytosol)
   Genes: WP_016254975.1

6. Sulfate adenyltransferase, EC 2.7.7.4
   ATP + GTP + H2O + Sulfate -> Adenosine 5'-phosphosulfate + GDP + Phosphate + Diphosphate  (cytosol)
   Genes: WP_009034231.1 or (WP_009035141.1 and WP_009035142.1)

7. Adenylyl-sulfate kinase, EC 2.7.1.25
   Adenosine 5'-phosphosulfate + ATP -> ADP + H+ + 3'-Phosphoadenylyl sulfate  (cytosol)
   Genes: WP_009032730.1 or (WP_009035141.1 and WP_009035142.1)

8. Phosphoadenylyl-sulfate reductase (thioredoxin), EC 1.8.4.8
   3'-Phosphoadenylyl sulfate + Reduced thioredoxin -> 2 H+ + Adenosine 3',5'-bisphosphate + Sulfite + Oxidized thioredoxin  (cytosol)
   Genes: WP_009034104.1

9. 3',5'-bisphosphate nucleotidase, EC 3.1.3.7
   H2O + Adenosine 3',5'-bisphosphate -> AMP + Phosphate  (cytosol)
   Genes: WP_009034001.1

10. Serine O-acetyltransferase, EC 2.3.1.30
   Acetyl-CoA + L-Serine <-> O-Acetyl-L-serine + CoA  (cytosol)
   Genes: WP_009035850.1

Genes: WP_009032730.1, WP_009035141.1, WP_009035142.1, WP_009032552.1, WP_009032865.1, WP_009034232.1, WP_009035539.1, WP_009034001.1, WP_009034672.1, WP_009035764.1, WP_009035851.1, WP_016254975.1, WP_009034104.1, WP_009034231.1, WP_009035850.1